Glutathione metabolism in Bacteroides faecalis
Subsystem of 2447885.3 (emmamglass/ProbioticsAndWomensHealth), a genome-scale metabolic model of Bacteroides faecalis. It holds 8 reactions and 11 genes.
The model file names no subsystems; reactions are grouped by the subsystem or pathway that their identifiers have in BiGG, VMH, KEGG or MetaCyc, so a group may be only a fragment of its pathway.
Gene identifiers with a prefix, such as bxy:BXY_12320, appear to be sequence matches in KEGG and can belong to other species.

reaction | equation | compartment | EC | gene rule | PMID
Isocitrate Dehydrogenase (Nadp+) | NADP + Isocitrate -> NADPH + CO2 + 2-Oxoglutarate | cytosol | 1.1.1.42 | bxy:BXY_12320 | -
(5-Glutamyl)-peptide:amino-acid 5-glutamyltransferase | R-S-Glutathione + H2O <-> R-S-Cysteinylglycine + L-Glutamate | cytosol | 2.3.2.2 | hpaz:K756_11830 | -
Glutathione Gamma-Glutamylaminopeptidase | H2O + GSH <-> L-Glutamate + Cys-Gly | cytosol | 2.3.2.2, 3.4.19.13 | hpaz:K756_11830 | -
L-cysteinylglycine dipeptidase | Cys-Gly + H2O <-> Glycine + L-Cysteine | cytosol | 3.4.11.1, 3.4.11.2, 3.4.11.23 | bcac:CGC64_06875 or nco:AAW31_09975 or asx:CDL62_03600 or selt:BCS37_04265 or bxy:BXY_46310 | -
Cytosol Aminopeptidase | R-S-Cysteinylglycine + H2O <-> R-S-Alanine + Glycine | cytosol | 3.4.11.1, 3.4.11.2, 3.4.11.23 | bcac:CGC64_06875 or nco:AAW31_09975 or asx:CDL62_03600 or selt:BCS37_04265 or bxy:BXY_46310 | -
Glutathione:L-Amino-Acid 5-Glutamyltransferase | L-Amino acid + GSH <-> (5-L-Glutamyl)-L-amino acid + Cys-Gly | cytosol | 2.3.2.2 | hpaz:K756_11830 | -
GLUTATHIONE PEROXIDASE 6 | H2O2 + 2 GSH -> 2 H2O + Oxidized glutathione | cytosol | 1.11.1.9 | lao:AOX59_11670 or hdn:Hden_1961 or bcac:CGC64_06635 | -
Glutathione Reductase (Nadph) | NADPH + H+ + Oxidized glutathione <-> NADP + 2 GSH | cytosol | 1.6.4.2, 1.8.1.7 | llm:llmg_2331 | -

Genes: bcac:CGC64_06875, nco:AAW31_09975, asx:CDL62_03600, selt:BCS37_04265, bxy:BXY_46310, lao:AOX59_11670, hdn:Hden_1961, bcac:CGC64_06635, llm:llmg_2331, bxy:BXY_12320, hpaz:K756_11830